One subsystem of Path2Models BMID000000140230, a genome-scale metabolic model of Candida dubliniensis (strain CD36 / ATCC MYA-646 / CBS 7987 / NCPF 3949 / NRRL Y-17841): 8 reactions and 7 genes.
The model assigns no subsystems; reactions are grouped by the KEGG pathway of their KEGG reaction, so a group may be only a fragment of its pathway. Arrows are two-way because the pipeline did not curate directions.

- FADH2 + OPC4-trans-2-enoyl-CoA ⇌ OPC4-CoA + FAD in the intracellular. R07896 (EC 1.3.3.6), encoded by POX1 or PXP2 or POX1-3. KEGG R07896.
- CoA + OPC6-3-ketoacyl-CoA ⇌ acetyl-CoA(4-) + OPC4-CoA in the intracellular. R07895 (EC 2.3.1.16), encoded by POT1-2 or POT1 or FOX3. KEGG R07895.
- CoA + OPC4-3-ketoacyl-CoA ⇌ acetyl-CoA(4-) + jasmonoyl-CoA in the intracellular. R07899 (EC 2.3.1.16), encoded by POT1-2 or POT1 or FOX3. KEGG R07899.
- CoA + OPC8-3-ketoacyl-CoA ⇌ acetyl-CoA(4-) + OPC6-CoA in the intracellular. R07891 (EC 2.3.1.16), encoded by POT1-2 or POT1 or FOX3. KEGG R07891.
- FADH2 + OPC6-trans-2-enoyl-CoA ⇌ OPC6-CoA + FAD in the intracellular. R07892 (EC 1.3.3.6), encoded by POX1 or PXP2 or POX1-3. KEGG R07892.
- FADH2 + OPC8-trans-2-enoyl-CoA ⇌ OPC8-CoA + FAD in the intracellular. R07888 (EC 1.3.3.6), encoded by POX1 or PXP2 or POX1-3. KEGG R07888.
- alpha-linolenate + 1-acylglycerophosphocholine ⇌ a 1,2-diacyl-sn-glycero-3-phosphocholine + H2O in the intracellular. R07859 (EC 3.1.1.4), encoded by CD36_80370. KEGG R07859.
- 2-acylglycerophosphocholine + alpha-linolenate ⇌ a 1,2-diacyl-sn-glycero-3-phosphocholine + H2O in the intracellular. R07860 (EC 3.1.1.32), encoded by CD36_80370. KEGG R07860.

Subsystem: alpha-Linolenic acid metabolism